# RNA processing > organelle machinery > RNA modification > tRNA modification > MnmA pathway

Organism: Brachypodium distachyon
Source: MapMan bin assignment (PLAZA 5.0)

RNA processing > organelle machinery > RNA modification > tRNA modification > MnmA pathway > tRNA thiouridylase (1):
LOC100843399

Identifier: 16.11.3.1.1
Parent bin: RNA processing > organelle machinery > RNA modification > tRNA modification
Child terms with annotated genes: RNA processing > organelle machinery > RNA modification > tRNA modification > MnmA pathway > tRNA thiouridylase (1)
